# Vang0057ss02050 targets

Organism: Vigna angularis
Source: PlantRegMap
Method: promoter scan with the factor's binding motif, no further support

Genes with the motif in their promoter (78):
Vang0057ss02100, Vang0022ss02030, Vang0370s00070, Vang0005s01150, Vang05g10040, Vang0490s00050, Vang09g06430, Vang02g14470, Vang0236s00380, Vang0027ss00090, Vang06g01260, Vang11g18810, Vang0021ss00320, Vang01g15870, Vang0016ss00100, Vang11g19030, Vang02g12130, Vang0697s00080, Vang06g23710, Vang02g08840, Vang10g01350, Vang07g05230, Vang11g01560, Vang0535s00090, Vang0884s00070,
Vang05g08030, Vang06g04000, Vang0065ss00130, Vang02g11360, Vang11g05280, Vang04g06760, Vang01g12160, Vang0393s00110, Vang0022ss03630, Vang0156s00020, Vang0058ss00710, Vang05g08550, Vang04g01130, Vang10g06980, Vang0134s00140, Vang01g01060, Vang0159s00650, Vang0884s00060, Vang0032ss00880, Vang06g19200, Vang0323s00080, Vang0076s00430, Vang0276s00120, Vang06g19120, Vang06g19060,
Vang04g08090, Vang07g00270, Vang11g16910, Vang0306s00070, Vang01g07580, Vang05g00590, Vang05g01860, Vang0206s00140, Vang10g01930, Vang03g08650, Vang0248s00060, Vang06g06080, Vang01g12930, Vang05g00920, Vang0205s00200, Vang0032ss01460, Vang0032ss02120, Vang0022ss00930, Vang0313s00190, Vang0057ss01560, Vang05g07550, Vang0459s00070, Vang10g06940, Vang0149s00080, Vang02g14310,
Vang06g18550, Vang02g09310, Vang02g06660
